DCHS1
Organism: Equus caballus

Ligands in cell-cell communication lists:
- FAT4: listed by ConnectomeDB2025; inferred from the human pair; PMID 21303848, 24056717, 28826487